Clusters of the STRING functional association network
Organism: Microstroma glucosiphilum

Calnexin/calreticulin cycle, and N-glycan trimming and elongation in the cis-Golgi: BCV69DRAFT_252341, BCV69DRAFT_278597, BCV69DRAFT_263252, BCV69DRAFT_199355, BCV69DRAFT_282332, BCV69DRAFT_297413, BCV69DRAFT_311378, BCV69DRAFT_92602, BCV69DRAFT_298228, BCV69DRAFT_280947, BCV69DRAFT_279933, BCV69DRAFT_244206, BCV69DRAFT_243906
Glucosidase II complex, and UDP-glucose metabolic process: BCV69DRAFT_282332, BCV69DRAFT_297413, BCV69DRAFT_311378, BCV69DRAFT_298228, BCV69DRAFT_279933, BCV69DRAFT_244206
Seven-hairpin glycosidases: BCV69DRAFT_278597, BCV69DRAFT_263252, BCV69DRAFT_199355, BCV69DRAFT_92602, BCV69DRAFT_280947
Protein insertion into ER membrane, and TRC complex: BCV69DRAFT_284831, BCV69DRAFT_250882, BCV69DRAFT_283721, BCV69DRAFT_284173, BCV69DRAFT_299966, BCV69DRAFT_314863, BCV69DRAFT_282053, BCV69DRAFT_282081, BCV69DRAFT_185371, BCV69DRAFT_300418, GET3, BCV69DRAFT_310479, BCV69DRAFT_111462, BCV69DRAFT_10789, BCV69DRAFT_309650, BCV69DRAFT_296666
Protein insertion into ER membrane: BCV69DRAFT_250882, BCV69DRAFT_282053, GET3, BCV69DRAFT_111462, BCV69DRAFT_296666
EMC complex: BCV69DRAFT_284831, BCV69DRAFT_299966, BCV69DRAFT_314863, BCV69DRAFT_282081, BCV69DRAFT_300418
Mixed, incl. SUMO is transferred from E1 to E2 (UBE2I, UBC9), and Carboxylesterase, type B: BCV69DRAFT_253958, BCV69DRAFT_253980, BCV69DRAFT_151727, BCV69DRAFT_288760, BCV69DRAFT_291557, BCV69DRAFT_288759, BCV69DRAFT_264359, BCV69DRAFT_284688, BCV69DRAFT_285472, BCV69DRAFT_291063, BCV69DRAFT_314074, BCV69DRAFT_272292, BCV69DRAFT_151736, BCV69DRAFT_278069, BCV69DRAFT_288533, BCV69DRAFT_281786, BCV69DRAFT_300150, BCV69DRAFT_281663, BCV69DRAFT_281163, BCV69DRAFT_234430, BCV69DRAFT_236963, BCV69DRAFT_275647, BCV69DRAFT_275624, BCV69DRAFT_298237, BCV69DRAFT_249206, BCV69DRAFT_139795, BCV69DRAFT_280853, BCV69DRAFT_241868, BCV69DRAFT_242977, BCV69DRAFT_13701, BCV69DRAFT_24354, BCV69DRAFT_555
Mixed, incl. SUMO is transferred from E1 to E2 (UBE2I, UBC9), and Carboxylesterase, type B: BCV69DRAFT_253958, BCV69DRAFT_151727, BCV69DRAFT_288760, BCV69DRAFT_264359, BCV69DRAFT_284688, BCV69DRAFT_285472, BCV69DRAFT_291063, BCV69DRAFT_314074, BCV69DRAFT_272292, BCV69DRAFT_151736, BCV69DRAFT_278069, BCV69DRAFT_288533, BCV69DRAFT_281786, BCV69DRAFT_300150, BCV69DRAFT_281663, BCV69DRAFT_281163, BCV69DRAFT_236963, BCV69DRAFT_275624, BCV69DRAFT_298237, BCV69DRAFT_249206, BCV69DRAFT_139795, BCV69DRAFT_280853, BCV69DRAFT_241868, BCV69DRAFT_242977, BCV69DRAFT_13701, BCV69DRAFT_24354, BCV69DRAFT_555
Mixed, incl. Carboxylesterase, type B, and Peptidase M28: BCV69DRAFT_264359, BCV69DRAFT_284688, BCV69DRAFT_285472, BCV69DRAFT_291063, BCV69DRAFT_314074, BCV69DRAFT_272292, BCV69DRAFT_288533, BCV69DRAFT_281786, BCV69DRAFT_300150, BCV69DRAFT_281663, BCV69DRAFT_281163, BCV69DRAFT_236963, BCV69DRAFT_275624, BCV69DRAFT_298237, BCV69DRAFT_249206, BCV69DRAFT_139795, BCV69DRAFT_280853, BCV69DRAFT_241868, BCV69DRAFT_242977, BCV69DRAFT_13701, BCV69DRAFT_24354, BCV69DRAFT_555
Mixed, incl. Carboxylesterase, type B, and Peptidase M28: BCV69DRAFT_284688, BCV69DRAFT_285472, BCV69DRAFT_291063, BCV69DRAFT_272292, BCV69DRAFT_288533, BCV69DRAFT_281786, BCV69DRAFT_300150, BCV69DRAFT_281663, BCV69DRAFT_281163, BCV69DRAFT_236963, BCV69DRAFT_249206, BCV69DRAFT_139795, BCV69DRAFT_280853, BCV69DRAFT_241868, BCV69DRAFT_242977, BCV69DRAFT_24354
Peptidase M28 family, and Oxygen oxidoreductase covalent FAD-binding site: BCV69DRAFT_288533, BCV69DRAFT_281663, BCV69DRAFT_281163, BCV69DRAFT_249206, BCV69DRAFT_280853
Carboxylesterase, type B: BCV69DRAFT_284688, BCV69DRAFT_236963, BCV69DRAFT_139795, BCV69DRAFT_242977, BCV69DRAFT_24354
Thiamine metabolism, and Vitamin B6 metabolism: BCV69DRAFT_301729, BCV69DRAFT_80424, BCV69DRAFT_306140, BCV69DRAFT_285327, BCV69DRAFT_288464, BCV69DRAFT_238884, BCV69DRAFT_284848, BCV69DRAFT_27092, BCV69DRAFT_284425, BCV69DRAFT_287908, BCV69DRAFT_251010, BCV69DRAFT_314177, BCV69DRAFT_300306, BCV69DRAFT_270750, BCV69DRAFT_277595, BCV69DRAFT_300127, BCV69DRAFT_182387, BCV69DRAFT_299034, BCV69DRAFT_282319, BCV69DRAFT_151620, BCV69DRAFT_245665, BCV69DRAFT_280880, BCV69DRAFT_297836, BCV69DRAFT_285880, BCV69DRAFT_256628, BCV69DRAFT_279443, BCV69DRAFT_279883, BCV69DRAFT_16287, BCV69DRAFT_280441, BCV69DRAFT_275253, BCV69DRAFT_244343
Thiamine metabolism, and Inositol phosphate biosynthetic process: BCV69DRAFT_301729, BCV69DRAFT_80424, BCV69DRAFT_306140, BCV69DRAFT_285327, BCV69DRAFT_288464, BCV69DRAFT_238884, BCV69DRAFT_284848, BCV69DRAFT_27092, BCV69DRAFT_270750, BCV69DRAFT_277595, BCV69DRAFT_300127, BCV69DRAFT_299034, BCV69DRAFT_282319, BCV69DRAFT_151620, BCV69DRAFT_280880, BCV69DRAFT_297836, BCV69DRAFT_256628, BCV69DRAFT_279443, BCV69DRAFT_275253, BCV69DRAFT_244343
Thiamine metabolism: BCV69DRAFT_301729, BCV69DRAFT_80424, BCV69DRAFT_288464, BCV69DRAFT_284848, BCV69DRAFT_27092, BCV69DRAFT_151620, BCV69DRAFT_280880, BCV69DRAFT_297836, BCV69DRAFT_279443, BCV69DRAFT_275253
Phosphomethylpyrimidine kinase, and Acid phosphatase activity: BCV69DRAFT_288464, BCV69DRAFT_284848, BCV69DRAFT_280880, BCV69DRAFT_297836, BCV69DRAFT_275253
Inositol phosphate biosynthetic process: BCV69DRAFT_238884, BCV69DRAFT_277595, BCV69DRAFT_299034, BCV69DRAFT_282319, BCV69DRAFT_244343
Vitamin B6 metabolism, and SGNH hydrolase superfamily: BCV69DRAFT_284425, BCV69DRAFT_287908, BCV69DRAFT_251010, BCV69DRAFT_314177, BCV69DRAFT_300306, BCV69DRAFT_182387, BCV69DRAFT_245665, BCV69DRAFT_285880, BCV69DRAFT_279883, BCV69DRAFT_16287, BCV69DRAFT_280441
Aldehyde biosynthetic process: BCV69DRAFT_284425, BCV69DRAFT_251010, BCV69DRAFT_245665, BCV69DRAFT_285880, BCV69DRAFT_279883
Peptidase activity, and Protein prenyltransferase activity: BCV69DRAFT_315045, BCV69DRAFT_315190, BCV69DRAFT_285386, BCV69DRAFT_285077, BCV69DRAFT_285378, BCV69DRAFT_284565, BCV69DRAFT_262350, BCV69DRAFT_301308, BCV69DRAFT_261442, BCV69DRAFT_284879, BCV69DRAFT_284898, BCV69DRAFT_284976, BCV69DRAFT_290909, BCV69DRAFT_284809, BCV69DRAFT_283514, BCV69DRAFT_283777, BCV69DRAFT_295745, BCV69DRAFT_88134, BCV69DRAFT_283424, BCV69DRAFT_260673, BCV69DRAFT_294051, BCV69DRAFT_283369, BCV69DRAFT_179065, BCV69DRAFT_312423, BCV69DRAFT_177723, BCV69DRAFT_248054, BCV69DRAFT_312360, BCV69DRAFT_298920, BCV69DRAFT_284433, BCV69DRAFT_312200, BCV69DRAFT_181493, BCV69DRAFT_281609, BCV69DRAFT_310945, BCV69DRAFT_286688, BCV69DRAFT_283161, BCV69DRAFT_276490, BCV69DRAFT_296824, BCV69DRAFT_297009, BCV69DRAFT_280322, BCV69DRAFT_280537, BCV69DRAFT_105917, BCV69DRAFT_6638, BCV69DRAFT_99197, BCV69DRAFT_310909, BCV69DRAFT_281621, BCV69DRAFT_286027, BCV69DRAFT_279941, BCV69DRAFT_233323, BCV69DRAFT_280939, BCV69DRAFT_296929, BCV69DRAFT_310125, BCV69DRAFT_279523, BCV69DRAFT_265153, BCV69DRAFT_255038, BCV69DRAFT_25621, BCV69DRAFT_243231
Mixed, incl. Serine hydrolase activity, and Aspartic peptidase A1 family: BCV69DRAFT_315045, BCV69DRAFT_315190, BCV69DRAFT_285386, BCV69DRAFT_285077, BCV69DRAFT_285378, BCV69DRAFT_284565, BCV69DRAFT_262350, BCV69DRAFT_301308, BCV69DRAFT_261442, BCV69DRAFT_284879, BCV69DRAFT_284898, BCV69DRAFT_284976, BCV69DRAFT_290909, BCV69DRAFT_284809, BCV69DRAFT_283514, BCV69DRAFT_283777, BCV69DRAFT_88134, BCV69DRAFT_283424, BCV69DRAFT_260673, BCV69DRAFT_283369, BCV69DRAFT_179065, BCV69DRAFT_312423, BCV69DRAFT_177723, BCV69DRAFT_248054, BCV69DRAFT_312360, BCV69DRAFT_298920, BCV69DRAFT_284433, BCV69DRAFT_312200, BCV69DRAFT_181493, BCV69DRAFT_281609, BCV69DRAFT_310945, BCV69DRAFT_286688, BCV69DRAFT_283161, BCV69DRAFT_276490, BCV69DRAFT_296824, BCV69DRAFT_297009, BCV69DRAFT_280537, BCV69DRAFT_105917, BCV69DRAFT_6638, BCV69DRAFT_99197, BCV69DRAFT_310909, BCV69DRAFT_281621, BCV69DRAFT_286027, BCV69DRAFT_279941, BCV69DRAFT_233323, BCV69DRAFT_280939, BCV69DRAFT_265153, BCV69DRAFT_255038, BCV69DRAFT_25621, BCV69DRAFT_243231
MHC class II antigen presentation, and Peptidase S8, subtilisin-related: BCV69DRAFT_315045, BCV69DRAFT_285386, BCV69DRAFT_285077, BCV69DRAFT_284565, BCV69DRAFT_262350, BCV69DRAFT_301308, BCV69DRAFT_261442, BCV69DRAFT_284809, BCV69DRAFT_283777, BCV69DRAFT_283369, BCV69DRAFT_179065, BCV69DRAFT_177723, BCV69DRAFT_312360, BCV69DRAFT_181493, BCV69DRAFT_281609, BCV69DRAFT_310945, BCV69DRAFT_283161, BCV69DRAFT_276490, BCV69DRAFT_280537, BCV69DRAFT_6638, BCV69DRAFT_310909, BCV69DRAFT_286027, BCV69DRAFT_233323, BCV69DRAFT_255038, BCV69DRAFT_25621, BCV69DRAFT_243231
MHC class II antigen presentation: BCV69DRAFT_285386, BCV69DRAFT_285077, BCV69DRAFT_284565, BCV69DRAFT_262350, BCV69DRAFT_301308, BCV69DRAFT_261442, BCV69DRAFT_284809, BCV69DRAFT_283369, BCV69DRAFT_179065, BCV69DRAFT_181493, BCV69DRAFT_281609, BCV69DRAFT_310945, BCV69DRAFT_276490, BCV69DRAFT_6638, BCV69DRAFT_286027, BCV69DRAFT_233323, BCV69DRAFT_25621, BCV69DRAFT_243231
Serine carboxypeptidase, and Pepsin-like domain: BCV69DRAFT_285386, BCV69DRAFT_262350, BCV69DRAFT_301308, BCV69DRAFT_179065, BCV69DRAFT_181493, BCV69DRAFT_310945, BCV69DRAFT_276490, BCV69DRAFT_6638, BCV69DRAFT_286027, BCV69DRAFT_233323, BCV69DRAFT_25621, BCV69DRAFT_243231
Serine carboxypeptidase, and Eukaryotic aspartyl protease: BCV69DRAFT_285386, BCV69DRAFT_262350, BCV69DRAFT_179065, BCV69DRAFT_181493, BCV69DRAFT_25621, BCV69DRAFT_243231
Peptidase S8, subtilisin-related, and Ring finger: BCV69DRAFT_283777, BCV69DRAFT_312360, BCV69DRAFT_283161, BCV69DRAFT_280537, BCV69DRAFT_310909, BCV69DRAFT_255038
Mixed, incl. Multifunctional anion exchangers, and FHA domain: BCV69DRAFT_314468, BCV69DRAFT_249113, BCV69DRAFT_293536, BCV69DRAFT_282407, BCV69DRAFT_281192, BCV69DRAFT_280291, BCV69DRAFT_280337, BCV69DRAFT_115098
Mixed, incl. Prolyl oligopeptidase family, and Metalloendopeptidase activity: BCV69DRAFT_315190, BCV69DRAFT_285378, BCV69DRAFT_284879, BCV69DRAFT_284898, BCV69DRAFT_284976, BCV69DRAFT_290909, BCV69DRAFT_283514, BCV69DRAFT_88134, BCV69DRAFT_283424, BCV69DRAFT_260673, BCV69DRAFT_312423, BCV69DRAFT_248054, BCV69DRAFT_298920, BCV69DRAFT_284433, BCV69DRAFT_312200, BCV69DRAFT_286688, BCV69DRAFT_296824, BCV69DRAFT_297009, BCV69DRAFT_105917, BCV69DRAFT_99197, BCV69DRAFT_281621, BCV69DRAFT_279941, BCV69DRAFT_280939, BCV69DRAFT_265153
Mixed, incl. Prolyl oligopeptidase family, and Creatinase/Aminopeptidase P/Spt16, N-terminal: BCV69DRAFT_285378, BCV69DRAFT_284879, BCV69DRAFT_284976, BCV69DRAFT_290909, BCV69DRAFT_88134, BCV69DRAFT_283424, BCV69DRAFT_312423, BCV69DRAFT_284433, BCV69DRAFT_281621, BCV69DRAFT_279941, BCV69DRAFT_280939, BCV69DRAFT_265153
Creatinase/Aminopeptidase P/Spt16, N-terminal, and Prolyl oligopeptidase family: BCV69DRAFT_285378, BCV69DRAFT_290909, BCV69DRAFT_284433, BCV69DRAFT_281621, BCV69DRAFT_279941, BCV69DRAFT_265153
CAAX-box protein processing, and Protein farnesylation: BCV69DRAFT_315190, BCV69DRAFT_283514, BCV69DRAFT_248054, BCV69DRAFT_312200, BCV69DRAFT_99197
Mixed, incl. Endoplasmic reticulum unfolded protein response, and Histone H3-K4 trimethylation: BCV69DRAFT_295745, BCV69DRAFT_294051, BCV69DRAFT_280322, BCV69DRAFT_296929, BCV69DRAFT_310125, BCV69DRAFT_279523
Mixed, incl. Homeobox, and Organic solute transporter Ostalpha: BCV69DRAFT_253915, BCV69DRAFT_253093, BCV69DRAFT_252802, BCV69DRAFT_240179, BCV69DRAFT_264472, BCV69DRAFT_253588, BCV69DRAFT_253416, BCV69DRAFT_300946, BCV69DRAFT_250844, BCV69DRAFT_283446, BCV69DRAFT_45947, BCV69DRAFT_313751, BCV69DRAFT_283933, BCV69DRAFT_204230, BCV69DRAFT_33319, BCV69DRAFT_169722, BCV69DRAFT_247415, BCV69DRAFT_141314, BCV69DRAFT_280235, BCV69DRAFT_297816, BCV69DRAFT_115790, BCV69DRAFT_8851, BCV69DRAFT_279982, BCV69DRAFT_296187, BCV69DRAFT_281007
Mixed, incl. Homeobox, and Organic solute transporter Ostalpha: BCV69DRAFT_253915, BCV69DRAFT_253093, BCV69DRAFT_252802, BCV69DRAFT_240179, BCV69DRAFT_264472, BCV69DRAFT_253416, BCV69DRAFT_250844, BCV69DRAFT_283446, BCV69DRAFT_45947, BCV69DRAFT_313751, BCV69DRAFT_283933, BCV69DRAFT_204230, BCV69DRAFT_33319, BCV69DRAFT_169722, BCV69DRAFT_141314, BCV69DRAFT_280235, BCV69DRAFT_297816, BCV69DRAFT_279982, BCV69DRAFT_296187, BCV69DRAFT_281007
Mixed, incl. Homeobox, and DDE transposase sub-family: BCV69DRAFT_253915, BCV69DRAFT_253093, BCV69DRAFT_252802, BCV69DRAFT_240179, BCV69DRAFT_253416, BCV69DRAFT_45947, BCV69DRAFT_313751, BCV69DRAFT_204230, BCV69DRAFT_33319, BCV69DRAFT_280235, BCV69DRAFT_297816, BCV69DRAFT_296187
Homeobox, and GATA zinc finger: BCV69DRAFT_253093, BCV69DRAFT_240179, BCV69DRAFT_45947, BCV69DRAFT_33319, BCV69DRAFT_280235
DDE transposase sub-family, and Homeobox: BCV69DRAFT_253915, BCV69DRAFT_253416, BCV69DRAFT_313751, BCV69DRAFT_204230, BCV69DRAFT_297816, BCV69DRAFT_296187
Pumilio homology domain, and Translation repressor activity: BCV69DRAFT_264472, BCV69DRAFT_283446, BCV69DRAFT_169722, BCV69DRAFT_141314, BCV69DRAFT_281007
Maintenance of protein localization in endoplasmic reticulum, and SUN domain: BCV69DRAFT_253588, BCV69DRAFT_300946, BCV69DRAFT_247415, BCV69DRAFT_115790, BCV69DRAFT_8851
Transport of organic anions, and UV radiation resistance protein/autophagy-related protein 14: BCV69DRAFT_64254, BCV69DRAFT_312197, BCV69DRAFT_299054, BCV69DRAFT_170283, BCV69DRAFT_172839, BCV69DRAFT_131793, BCV69DRAFT_23026, BCV69DRAFT_309553, BCV69DRAFT_279981, BCV69DRAFT_310039
